Adenosylcobalamin biosynthesis in Amycolatopsis keratiniphila

Class: Cofactor biosynthesis. Proteins placed by automatic annotation (unreviewed entries).

Sub-pathway: cob(II)yrinate a,c-diamide from precorrin-2 (aerobic route)
Step 9 of 10: hydrogenobyrinic acid a,c-diamide synthase (glutamine-hydrolyzing) (EC 6.3.5.9). Genes: cobB (AORI_1680, R4T0P3)
  hydrogenobyrinate + 2 L-glutamine + 2 ATP + 2 H2O = hydrogenobyrinate a,c-diamide + 2 L-glutamate + 2 ADP + 2 phosphate + 2 H(+) [RHEA:12544]

Sub-pathway: adenosylcobalamin from cob(II)yrinate a,c-diamide
Step 2 of 7: corrinoid adenosyltransferase (EC 2.5.1.17). Genes: cobA (AORI_6555, R4TFL9)
  2 cob(II)yrinate a,c diamide + reduced [electron-transfer flavoprotein] + 2 ATP = 2 adenosylcob(III)yrinate a,c-diamide + 2 triphosphate + oxidized [electron-transfer flavoprotein] + 3 H(+) [RHEA:11528]
  2 cob(II)alamin + reduced [electron-transfer flavoprotein] + 2 ATP = 2 adenosylcob(III)alamin + 2 triphosphate + oxidized [electron-transfer flavoprotein] + 3 H(+) [RHEA:28671]
Step 5 of 7: adenosylcobinamide-phosphate guanylyltransferase (EC 2.7.7.62); adenosylcobinamide kinase (EC 2.7.1.156). Genes: cobP (AORI_1687, R4SNL0)
  adenosylcob(III)inamide phosphate + GTP + H(+) = adenosylcob(III)inamide-GDP + diphosphate [RHEA:22712]
  adenosylcob(III)inamide + GTP = adenosylcob(III)inamide phosphate + GDP + H(+) [RHEA:15765]
  adenosylcob(III)inamide + ATP = adenosylcob(III)inamide phosphate + ADP + H(+) [RHEA:15769]
Step 7 of 7: adenosylcobinamide-GDP ribazoletransferase (EC 2.7.8.26). Genes: cobS (AORI_1685, R4T0P8)
  alpha-ribazole + adenosylcob(III)inamide-GDP = adenosylcob(III)alamin + GMP + H(+) [RHEA:16049]
  alpha-ribazole 5'-phosphate + adenosylcob(III)inamide-GDP = adenosylcob(III)alamin 5'-phosphate + GMP + H(+) [RHEA:23560]

Not placed at a step:
Other members. Genes: cobM (AORI_1676, R4SL00), cobL (AORI_1677, R4SNJ8), cobH (AORI_1668, R4SVS6), cobD (AORI_1688, R4SVU7), cobD (AORI_1159, R4SZ52), cobI (AORI_1669, R4SZQ6), cobK (AORI_1674, R4SZR1), cobQ (AORI_1689, R4SZT0)
